Pentose phosphate pathway in Xylanimonas cellulosilytica DSM 15894

Genome GCF_000024965.1 (Actinomycetota); 7 of 8 orthologous groups present.

- Zwf, Glucose-6-phosphate dehydrogenase (COG0364; EC 1.1.1.49): XCEL_RS07805 (WP_012878327.1, 514 aa)
  D-glucose 6-phosphate + NADP(+) = 6-phospho-D-glucono-1,5-lactone + NADPH + H(+)
- Pgl, 6-phosphogluconolactonase (COG0363; EC 3.1.1.31): XCEL_RS05235 (WP_012877822.1, 260 aa), XCEL_RS07795 (WP_012878325.1, 249 aa)
  6-phospho-D-glucono-1,5-lactone + H2O = 6-phospho-D-gluconate + H(+)
- Gnd, 6-phosphogluconate dehydrogenase (COG0362; EC 1.1.1.44): XCEL_RS09505 (WP_012878650.1, 483 aa)
  6-phospho-D-gluconate + NADP(+) = D-ribulose 5-phosphate + CO2 + NADPH
- Rpe, Ribulose-5-phosphate 3-epimerase (COG0036; EC 5.1.3.1): XCEL_RS08660 (WP_012878490.1, 220 aa)
  D-ribulose 5-phosphate = D-xylulose 5-phosphate
- RpiB, Ribose 5-phosphate isomerase B (COG0698; EC 5.3.1.6): XCEL_RS05540 (WP_012877878.1, 152 aa)
  aldehydo-D-ribose 5-phosphate = D-ribulose 5-phosphate
- TktA, Transketolase (COG0021; EC 2.2.1.1): XCEL_RS07815 (WP_012878329.1, 702 aa)
  D-sedoheptulose 7-phosphate + D-glyceraldehyde 3-phosphate = aldehydo-D-ribose 5-phosphate + D-xylulose 5-phosphate
- TalB, Transaldolase (COG0176; EC 2.2.1.2): XCEL_RS07810 (WP_012878328.1, 377 aa)
  D-sedoheptulose 7-phosphate + D-glyceraldehyde 3-phosphate = D-erythrose 4-phosphate + beta-D-fructose 6-phosphate
Not found in this genome: RpiA (COG0120)
